# Vesicle trafficking > ER export trafficking > Coat protein II (COPII) coatomer machinery > coat protein recruiting > small GTPase (Sar1)

Organism: Lonicera japonica
Source: MapMan bin assignment (PLAZA 5.0)

Genes assigned to this bin (2):
- Lj6C688T13
- Lj9C218T9

Identifier: 22.1.1.2.1
Parent bin: Vesicle trafficking > ER export trafficking > Coat protein II (COPII) coatomer machinery > coat protein recruiting
